Solute transport > carrier-mediated transport > OPT family > oligopeptide transporter (OPT)
Chenopodium quinoa, MapMan bin assignment (MapMan store resource 546)

Identifier: 24.2.10.2
Parent bin: Solute transport > carrier-mediated transport > OPT family

Genes assigned to this bin (14):
- aur62027085-ra
- aur62018890-ra
- aur62035579-ra
- aur62019902-ra
- aur62019128-ra
- aur62006049-ra
- aur62021819-ra
- aur62030925-ra
- aur62027086-ra
- aur62007129-ra
- aur62014387-ra
- aur62012840-ra
- aur62030926-ra
- aur62007038-ra
